A KEGG organism pathway
Organism: Phormidium yuhuli (Prokaryotes > Bacteria > Cyanobacteriota > Phormidium)
Projected from a reference pathway through KEGG orthologs, so not all of it need apply to this organism.
Only part of this genome's gene assignments is listed here.

[Reaction sequence 1]
Step 1: alpha-D-Glucose => alpha-D-Glucose 6-phosphate. ATP + alpha-D-Glucose <=> ADP + alpha-D-Glucose 6-phosphate (R01786, EC 2.7.1.2). Catalysed by glucokinase: NEA10_11205; glucokinase: NEA10_03700.
Step 2: alpha-D-Glucose 6-phosphate <=> D-Fructose 6-phosphate (R13199, EC 5.3.1.9). Catalysed by glucose-6-phosphate isomerase: NEA10_14710.
Step 3: D-Fructose 6-phosphate => D-Fructose 1,6-bisphosphate. ATP + D-Fructose 6-phosphate <=> ADP + D-Fructose 1,6-bisphosphate (R00756, EC 2.7.1.11). Catalysed by ATP-dependent phosphofructokinase / diphosphate-dependent phosphofructokinase: NEA10_00385, NEA10_04750.
Step 4: D-Fructose 1,6-bisphosphate <=> Glycerone phosphate + D-Glyceraldehyde 3-phosphate (R01068, EC 4.1.2.13). Catalysed by fructose-bisphosphate aldolase, class II: fba (NEA10_13205).
Step 5: Glycerone phosphate <=> D-Glyceraldehyde 3-phosphate. D-Glyceraldehyde 3-phosphate <=> Glycerone phosphate (R01015, EC 5.3.1.1). Catalysed by triosephosphate isomerase (TIM): tpiA (NEA10_04475).
Step 6: D-Glyceraldehyde 3-phosphate <=> 3-Phospho-D-glyceroyl phosphate. D-Glyceraldehyde 3-phosphate + Orthophosphate + NAD+ <=> 3-Phospho-D-glyceroyl phosphate + NADH + H+ (R01061, EC 1.2.1.12, 1.2.1.59). Catalysed by glyceraldehyde 3-phosphate dehydrogenase (phosphorylating): gap (NEA10_02345); glyceraldehyde-3-phosphate dehydrogenase (NAD(P)+) (phosphorylating): NEA10_09730. Alternatively: D-Glyceraldehyde 3-phosphate + Orthophosphate + NADP+ <=> 3-Phospho-D-glyceroyl phosphate + NADPH + H+ (R01063, EC 1.2.1.59). Catalysed by glyceraldehyde-3-phosphate dehydrogenase (NAD(P)+) (phosphorylating): NEA10_09730.
Step 7: 3-Phospho-D-glyceroyl phosphate <=> 3-Phospho-D-glycerate. ATP + 3-Phospho-D-glycerate <=> ADP + 3-Phospho-D-glyceroyl phosphate (R01512, EC 2.7.2.3). Catalysed by phosphoglycerate kinase: NEA10_19400.
Step 8: 3-Phospho-D-glycerate <=> 2-Phospho-D-glycerate. 2-Phospho-D-glycerate <=> 3-Phospho-D-glycerate (R01518, EC 5.4.2.12). Catalysed by 2,3-bisphosphoglycerate-independent phosphoglycerate mutase: gpmI (NEA10_04555).
Step 9: 2-Phospho-D-glycerate <=> Phosphoenolpyruvate. 2-Phospho-D-glycerate <=> Phosphoenolpyruvate + H2O (R00658, EC 4.2.1.11). Catalysed by enolase 1/2/3: eno (NEA10_01380).
Step 10: Phosphoenolpyruvate => Pyruvate. ATP + Pyruvate <=> ADP + Phosphoenolpyruvate (R00200, EC 2.7.1.40). Catalysed by pyruvate kinase: pyk (NEA10_14075), pyk (NEA10_18675).

[Reaction sequence 2]
Step 1: Pyruvate + Thiamin diphosphate => 2-(alpha-Hydroxyethyl)thiamine diphosphate. Pyruvate + Thiamin diphosphate <=> 2-(alpha-Hydroxyethyl)thiamine diphosphate + CO2 (R00014, EC 1.2.4.1). Catalysed by pyruvate dehydrogenase E1 component subunit alpha: pdhA (NEA10_03640); pyruvate dehydrogenase E1 component subunit beta: NEA10_19275.
Step 2: 2-(alpha-Hydroxyethyl)thiamine diphosphate + Enzyme N6-(lipoyl)lysine <=> [Dihydrolipoyllysine-residue acetyltransferase] S-acetyldihydrolipoyllysine + Thiamin diphosphate (R03270, EC 1.2.4.1). Catalysed by pyruvate dehydrogenase E1 component subunit alpha: pdhA; pyruvate dehydrogenase E1 component subunit beta: NEA10_19275.
Step 3: [Dihydrolipoyllysine-residue acetyltransferase] S-acetyldihydrolipoyllysine <=> Acetyl-CoA + Enzyme N6-(dihydrolipoyl)lysine. Acetyl-CoA + Enzyme N6-(dihydrolipoyl)lysine <=> CoA + [Dihydrolipoyllysine-residue acetyltransferase] S-acetyldihydrolipoyllysine (R02569, EC 2.3.1.12). Catalysed by pyruvate dehydrogenase E2 component (dihydrolipoyllysine-residue acetyltransferase): NEA10_07090.
- Alternative to steps 1-3: Pyruvate => Acetyl-CoA. Pyruvate + CoA + NAD+ <=> Acetyl-CoA + CO2 + NADH + H+ (R00209, EC 1.2.1.104). Catalysed by pyruvate dehydrogenase E1 component subunit alpha: pdhA; pyruvate dehydrogenase E1 component subunit beta: NEA10_19275; dihydrolipoyl dehydrogenase: lpdA (NEA10_08055); pyruvate dehydrogenase E2 component (dihydrolipoyllysine-residue acetyltransferase): NEA10_07090. Alternatively: 2 Reduced ferredoxin + Acetyl-CoA + CO2 + 2 H+ <=> 2 Oxidized ferredoxin + Pyruvate + CoA (R01196, EC 1.2.7.1). Catalysed by pyruvate-ferredoxin/flavodoxin oxidoreductase: nifJ (NEA10_02710). Alternatively: Pyruvate + CoA + Oxidized flavodoxin <=> Acetyl-CoA + CO2 + Reduced flavodoxin (R10866, EC 1.2.8.1). Catalysed by pyruvate-ferredoxin/flavodoxin oxidoreductase: nifJ.
Step 4: Enzyme N6-(dihydrolipoyl)lysine <=> Enzyme N6-(lipoyl)lysine. Enzyme N6-(dihydrolipoyl)lysine + NAD+ <=> Enzyme N6-(lipoyl)lysine + NADH + H+ (R07618, EC 1.8.1.4). Catalysed by dihydrolipoyl dehydrogenase: lpdA.

[Further reactions]
- D-Fructose 1,6-bisphosphate => D-Fructose 6-phosphate. D-Fructose 1,6-bisphosphate + H2O <=> D-Fructose 6-phosphate + Orthophosphate (R00762, EC 3.1.3.11). Catalysed by fructose-1,6-bisphosphatase I: fbp (NEA10_00110); fructose-1,6-bisphosphatase II / sedoheptulose-1,7-bisphosphatase: glpX (NEA10_14300).
- beta-D-Glucose => beta-D-Glucose 6-phosphate. ATP + beta-D-Glucose <=> ADP + beta-D-Glucose 6-phosphate (R01600, EC 2.7.1.2). Catalysed by glucokinase: NEA10_11205; glucokinase: NEA10_03700.
- alpha-D-Glucose 6-phosphate <=> beta-D-Glucose 6-phosphate (R02739, EC 5.3.1.9). Catalysed by glucose-6-phosphate isomerase: NEA10_14710.
- alpha-D-Glucose 6-phosphate <=> beta-D-Fructose 6-phosphate (R02740, EC 5.3.1.9). Catalysed by glucose-6-phosphate isomerase: NEA10_14710.
- D-Fructose 6-phosphate <=> D-Fructose 1,6-bisphosphate. Diphosphate + D-Fructose 6-phosphate <=> Orthophosphate + D-Fructose 1,6-bisphosphate (R00764, EC 2.7.1.90). Catalysed by ATP-dependent phosphofructokinase / diphosphate-dependent phosphofructokinase: NEA10_00385, NEA10_04750.
- Pyruvate <=> Phosphoenolpyruvate. ATP + Pyruvate + H2O <=> AMP + Phosphoenolpyruvate + Orthophosphate (R00199, EC 2.7.9.2). Catalysed by pyruvate, water dikinase: NEA10_12310, ppsA (NEA10_14645).
- Acetate => Acetyl-CoA. ATP + Acetate + CoA <=> AMP + Diphosphate + Acetyl-CoA (R00235, EC 6.2.1.1). Catalysed by acetyl-CoA synthetase: acs (NEA10_00140).
- Acetaldehyde <=> Acetate. Acetaldehyde + NAD+ + H2O <=> Acetate + NADH + H+ (R00710, EC 1.2.1.3). Catalysed by aldehyde dehydrogenase (NAD+): NEA10_16760.
- (S)-Lactate <=> Pyruvate. (S)-Lactate + NAD+ <=> Pyruvate + NADH + H+ (R00703, EC 1.1.1.27). Catalysed by L-lactate dehydrogenase: NEA10_14080.
- Ethanol <=> Acetaldehyde. Ethanol + NAD+ <=> Acetaldehyde + NADH + H+ (R00754, EC 1.1.1.1). Catalysed by S-(hydroxymethyl)glutathione dehydrogenase / alcohol dehydrogenase: NEA10_04770; acetaldehyde dehydrogenase / alcohol dehydrogenase: adhE (NEA10_14345).
- D-Glucose 1-phosphate <=> alpha-D-Glucose 6-phosphate (R00959, EC 5.4.2.2). Catalysed by phosphoglucomutase: NEA10_05925.

This pathway is Glycolysis / Gluconeogenesis - Phormidium yuhuli.
KEGG pathway pyh00010
Class: Metabolism > Carbohydrate metabolism

[Modules complete in this genome]
- Glycolysis, core module involving three-carbon compounds (M00002)
- Glycolysis (Embden-Meyerhof pathway), glucose => pyruvate (M00001)
- Pyruvate oxidation, pyruvate => acetyl-CoA (M00307)
